A KEGG organism pathway
Organism: Pseudomonas amygdali (Prokaryotes > Bacteria > other Gammaproteobacteria > Pseudomonas)
Projected from a reference pathway through KEGG orthologs, so not all of it need apply to this organism.

## Interactions and regulation (reference wiring, genes placed by orthology)
Key: -> activation, -| inhibition, => induced expression, =| repressed expression, --- binding, -+- dissociation, ..> indirect effect, -/- lost interaction, ... state change.
ptsP -> BKM19_006630 [fruA] (phosphorylation)
pfkB is linked to beta-D-Fructose 1,6-bisphosphate (relation type not given)
BKM19_028190 [ptsP] -> BKM19_024425 [ptsO] (phosphorylation)
BKM19_024425 [ptsO] -> ptsN (phosphorylation)
Nitrogen is linked to ptsN (relation type not given)

## Genes
ptsP (BKM19_006620): phosphoenolpyruvate--protein phosphotransferase [K23993; EC 2.7.3.9, 2.7.1.202]
BKM19_006630: PTS system fructose-like transporter subunit IIB [K02770; EC 2.7.1.202]
pfkB (BKM19_006625): 1-phosphofructokinase [K00882; EC 2.7.1.56]
BKM19_028190: phosphoenolpyruvate-protein phosphotransferase PtsP [K08484; EC 2.7.3.9]
BKM19_024425: HPr family phosphocarrier protein [K08485]
ptsN (BKM19_024415): PTS IIA-like nitrogen-regulatory protein PtsN [K02806; EC 2.7.1.-]

This pathway is Phosphotransferase system (PTS) - Pseudomonas amygdali.
KEGG pathway pamg02060
Class: Environmental Information Processing > Membrane transport

The phosphoenolpyruvate (PEP)-dependent phosphotransferase system (PTS) is a major mechanism used by bacteria for uptake of carbohydrates, particularly hexoses, hexitols, and disaccharides, where the source of energy is from PEP. The PTS consists of two general components, enzyme I (EI) and histidine phosphocarrier protein (HPr), and of membrane-bound sugar specific permeases (enzymes II). Each enzyme II (EII) complex consists of one or two hydrophobic integral membrane domains (domains C and D) and two hydrophilic domains (domains A and B). EII complexes may exist as distinct proteins or as a single multidomain protein. The PTS catalyzes the uptake of carbohydrates and their conversion into their respective phosphoesters during transport. There are four successive phosphoryl transfers in the PTS. Initial autophosphorylation of EI, using PEP as a substrate, is followed by transfer of the phosphoryl group from EI to HPr. EIIA catalyzes the self-phosphoryl transfer from HPr after which the phosphoryl group is transferred to histidine or cysteine residues of EIIB. The sugar is transported through the membrane-bound EIIC and is phosphorylated by the appropriate sugar-specific EIIB.
